A KEGG organism pathway
Organism: Dolichospermum flos-aquae (Prokaryotes > Bacteria > Cyanobacteriota > Dolichospermum)
Derived from the reference map by orthology, which does not show that the pathway is active here.

Genes
* HGD76_01960: long-chain fatty acid--CoA ligase [K01897; EC 6.2.1.3]
* HGD76_21630: AMP-binding protein [K01897; EC 6.2.1.3]
* HGD76_19005: alanine--glyoxylate aminotransferase family protein [K00830; EC 2.6.1.44, 2.6.1.45, 2.6.1.51]
* HGD76_04760: NADP-dependent isocitrate dehydrogenase [K00031; EC 1.1.1.42]
* HGD76_12410: superoxide dismutase [K04564; EC 1.15.1.1]

Name of this pathway: Peroxisome - Dolichospermum flos-aquae
KEGG pathway dfs04146
Class: Cellular Processes > Transport and catabolism
